Pathway: Carotenoid biosynthesis - Gluconobacter oxydans H24
KEGG pathway goh00906
Organism: Gluconobacter oxydans H24 (Prokaryotes > Bacteria > Alphaproteobacteria > Gluconobacter)
Genes are placed on KEGG's reference pathway by orthology. The organism may not use every step.
Class: Metabolism > Metabolism of terpenoids and polyketides

## Reactions
15-cis-Phytoene => all-trans-Phytofluene. 15-cis-Phytoene + Acceptor <=> all-trans-Phytofluene + Reduced acceptor (R09692, EC 1.3.99.28, 1.3.99.29, 1.3.99.31). Catalysed by phytoene desaturase: B932_2265.
all-trans-Phytofluene => all-trans-zeta-Carotene. all-trans-Phytofluene + Acceptor <=> all-trans-zeta-Carotene + Reduced acceptor (R04787, EC 1.3.99.28, 1.3.99.29, 1.3.99.31). Catalysed by phytoene desaturase: B932_2265.
all-trans-zeta-Carotene => all-trans-Neurosporene. all-trans-zeta-Carotene + Reduced acceptor + Oxygen <=> all-trans-Neurosporene + 2 H2O + Acceptor (R04798, EC 1.3.99.26, 1.3.99.28, 1.3.99.31). Catalysed by phytoene desaturase: B932_2265.
all-trans-Neurosporene => Lycopene. all-trans-Neurosporene + Reduced acceptor + Oxygen <=> Lycopene + Acceptor + 2 H2O (R04800, EC 1.3.99.26, 1.3.99.31). Catalysed by phytoene desaturase: B932_2265.
4,4'-Diaponeurosporen-4-al => 4,4'-Diaponeurosporenic acid. 4,4'-Diaponeurosporen-4-al + Reduced acceptor + Oxygen <=> 4,4'-Diaponeurosporenic acid + Acceptor + H2O (R09728, EC 1.2.99.-). Catalysed by diapolycopene oxygenase: B932_2266.
4,4'-Diaponeurosporene => 4,4'-Diaponeurosporenic acid. 4,4'-Diaponeurosporene + 3 Reduced acceptor + 3 Oxygen <=> 4,4'-Diaponeurosporenic acid + 3 Acceptor + 4 H2O (R07654). Catalysed by diapolycopene oxygenase: B932_2266.
4,4'-Diapolycopene => 4,4'-Diapolycopenedial. 4,4'-Diapolycopene + 4 Reduced acceptor + 4 Oxygen <=> 4,4'-Diapolycopenedial + 4 Acceptor + 6 H2O (R09671, EC 1.14.99.44). Catalysed by diapolycopene oxygenase: B932_2266.
